UDP-N-acetyl-alpha-D-glucosamine biosynthesis in Anaerotignum lactatifermentans DSM 14214

Class: Nucleotide-sugar biosynthesis. Proteins placed by automatic annotation (unreviewed entries).

Sub-pathway: UDP-N-acetyl-alpha-D-glucosamine from N-acetyl-alpha-D-glucosamine 1-phosphate
Step 1 of 1: UDP-N-acetylglucosamine diphosphorylase (EC 2.7.7.23); glucosamine-1-phosphate N-acetyltransferase (EC 2.3.1.157). Genes: glmU (SAMN02745138_02193, A0A1M6ULY2)
  N-acetyl-alpha-D-glucosamine 1-phosphate + UTP + H(+) = UDP-N-acetyl-alpha-D-glucosamine + diphosphate [RHEA:13509]
  alpha-D-glucosamine 1-phosphate + acetyl-CoA = N-acetyl-alpha-D-glucosamine 1-phosphate + CoA + H(+) [RHEA:13725]
